(S)-allantoin degradation in Vanilla planifolia

Class: Nitrogen metabolism. Proteins placed by automatic annotation (unreviewed entries).

Sub-pathway: allantoate from (S)-allantoin
Step 1 of 1: allantoinase (EC 3.5.2.5). Genes: HPP92_014737 (A0A835QGK6)
  (S)-allantoin + H2O = allantoate + H(+) [RHEA:17029]
